A KEGG organism pathway
Organism: Bacillus mycoides WSBC 10204 (Prokaryotes > Bacteria > Bacilli > Bacillus)
Derived from the reference map by orthology, which does not show that the pathway is active here.

[Reactions]
- 3-Oxo-OPC8-CoA => OPC6-CoA. OPC6-CoA + Acetyl-CoA <=> CoA + 3-Oxo-OPC8-CoA (R07891, EC 2.3.1.16). Catalysed by acetyl-CoA acyltransferase: bwei_4760.
- 3-Oxo-OPC6-CoA => OPC4-CoA. OPC4-CoA + Acetyl-CoA <=> CoA + 3-Oxo-OPC6-CoA (R07895, EC 2.3.1.16). Catalysed by acetyl-CoA acyltransferase: bwei_4760.
- 3-Oxo-OPC4-CoA => (+)-7-Isojasmonic acid CoA. (+)-7-Isojasmonic acid CoA + Acetyl-CoA <=> CoA + 3-Oxo-OPC4-CoA (R07899, EC 2.3.1.16). Catalysed by acetyl-CoA acyltransferase: bwei_4760.

Name of this pathway: alpha-Linolenic acid metabolism - Bacillus mycoides WSBC 10204
KEGG pathway bww00592
Class: Metabolism > Lipid metabolism
